Wybutosine-tRNA(Phe) biosynthesis in Uncinocarpus reesii 1704

Class: tRNA modification. Proteins placed by automatic annotation (unreviewed entries).

Member: tRNA 4-demethylwyosine synthase (AdoMet-dependent) (EC 4.1.3.44). Genes: UREG_04729 (C4JQR2)
  N(1)-methylguanosine(37) in tRNA(Phe) + pyruvate + S-adenosyl-L-methionine = 4-demethylwyosine(37) in tRNA(Phe) + 5'-deoxyadenosine + L-methionine + CO2 + H2O [RHEA:36347]
Member: tRNA(Phe) {7-[3-amino-3-(methoxycarbonyl)propyl]wyosine(37)-N}-methoxycarbonyltransferase (EC 2.3.1.231); tRNA(Phe) [7-(3-amino-3-carboxypropyl)wyosine(37)-O]-methyltransferase (EC 2.1.1.290). Genes: UREG_05220 (C4JRY1)
  7-[(3S)-(3-amino-3-methoxycarbonyl)propyl]wyosine(37) in tRNA(Phe) + S-adenosyl-L-methionine + CO2 = wybutosine(37) in tRNA(Phe) + S-adenosyl-L-homocysteine + 2 H(+) [RHEA:37119]
  7-[(3S)-3-amino-3-carboxypropyl]wyosine(37) in tRNA(Phe) + S-adenosyl-L-methionine = 7-[(3S)-(3-amino-3-methoxycarbonyl)propyl]wyosine(37) in tRNA(Phe) + S-adenosyl-L-homocysteine [RHEA:36903]
Other members. Genes: UREG_05216 (C4JRX7)
